Organism: Saccharum spontaneum
Source: MapMan bin assignment (PLAZA 5.0)

Genes assigned to this bin (3):
- Sspon.03G0030310-1B
- Sspon.03G0030310-2C
- Sspon.03G0030310-3D

MapMan bin: Cell cycle organisation > germline development > embryogenesis > regulatory factor (GCD1)
Identifier: 13.7.4.3
Parent bin: Cell cycle organisation > germline development > embryogenesis
